Organism: Ancylomarina euxina. Proteins placed by automatic annotation (unreviewed entries).

Member: 6-carboxytetrahydropterin synthase (EC 4.1.2.50). Genes: DWB61_00450 (A0A425Y861)
  7,8-dihydroneopterin 3'-triphosphate + H2O = 6-carboxy-5,6,7,8-tetrahydropterin + triphosphate + acetaldehyde + 2 H(+) [RHEA:27966]
Member: 7-carboxy-7-deazaguanine synthase (EC 4.3.99.3). Genes: queE (DWB61_16520, A0A425XWU7)
  6-carboxy-5,6,7,8-tetrahydropterin + H(+) = 7-carboxy-7-carbaguanine + NH4(+) [RHEA:27974]

Pathway: 7-cyano-7-deazaguanine biosynthesis (purine metabolism) in Ancylomarina euxina.
